# Solute transport > carrier-mediated transport > DMT superfamily > NST-TPT group > nucleotide sugar transporter (ROCK)

Organism: Manihot esculenta
Source: MapMan bin assignment (MapMan store resource 540)

Genes assigned to this bin (1):
- LOC110628535 (UDP-N-acetylglucosamine transporter ROCK1)

Identifier: 24.2.1.1.9
Parent bin: Solute transport > carrier-mediated transport > DMT superfamily > NST-TPT group
